Organism: Pseudidiomarina marina. Proteins placed by automatic annotation (unreviewed entries).

Member: anhydro-N-acetylmuramic acid kinase (EC 2.7.1.170). Genes: anmK (CWI76_10790, A0A432YD44)
  1,6-anhydro-N-acetyl-beta-muramate + ATP + H2O = N-acetyl-D-muramate 6-phosphate + ADP + H(+) [RHEA:24952]
Member: UDP-N-acetylmuramate L-alanyl-gamma-D-glutamyl-meso-2,6-diaminoheptanedioate ligase (EC 6.3.2.45). Genes: mpl (CWI76_10900, A0A432YD79)
  UDP-N-acetyl-alpha-D-muramate + L-alanyl-gamma-D-glutamyl-meso-2,6-diaminopimelate + ATP = UDP-N-acetyl-alpha-D-muramoyl-L-alanyl-gamma-D-glutamyl-meso-2,6-diaminopimelate + ADP + phosphate + H(+) [RHEA:29563]
Other members. Genes: nagZ (CWI76_11430, A0A432YAK9)

Pathway: peptidoglycan recycling (cell wall biogenesis) in Pseudidiomarina marina.
